DTTP biosynthesis in Exophiala spinifera

Class: Pyrimidine metabolism. Proteins placed by automatic annotation (unreviewed entries).

Member: thymidylate synthase (EC 2.1.1.45). Genes: PV08_00271 (A0A0D2A4C1)
  dUMP + (6R)-5,10-methylene-5,6,7,8-tetrahydrofolate = 7,8-dihydrofolate + dTMP [RHEA:12104]
